A KEGG organism pathway
Organism: Adhaeretor mobilis (Prokaryotes > Bacteria > Planctomycetota > Adhaeretor)
The steps and any description are KEGG's general ones. This genome's genes are matched to them by orthology.

Reaction sequence 1:
(1) Uracil <=> 5,6-Dihydrouracil. 5,6-Dihydrouracil + NAD+ <=> Uracil + NADH + H+ (R00977, EC 1.3.1.1). Catalysed by dihydropyrimidine dehydrogenase (NAD+) subunit PreA: preA (HG15A2_42160).
(2) 5,6-Dihydrouracil <=> 3-Ureidopropionate. 5,6-Dihydrouracil + H2O <=> 3-Ureidopropionate (R02269, EC 3.5.2.2). Catalysed by dihydropyrimidinase: HG15A2_22260.
(3) 3-Ureidopropionate <=> beta-Alanine. 3-Ureidopropionate + H2O <=> beta-Alanine + CO2 + Ammonia (R00905, EC 3.5.1.6). Catalysed by beta-ureidopropionase: HG15A2_42210; beta-ureidopropionase / N-carbamoyl-L-amino-acid hydrolase: HG15A2_03680.
(4) New starting compound: Thymine => (R)-5,6-Dihydrothymine. (R)-5,6-Dihydrothymine + NAD+ <=> Thymine + NADH + H+ (R11026, EC 1.3.1.1). Catalysed by dihydropyrimidine dehydrogenase (NAD+) subunit PreA: preA.
(5) (R)-5,6-Dihydrothymine => (R)-3-Ureidoisobutyrate. (R)-5,6-Dihydrothymine + H2O <=> (R)-3-Ureidoisobutyrate (R03055, EC 3.5.2.2). Catalysed by dihydropyrimidinase: HG15A2_22260.
(6) (R)-3-Ureidoisobutyrate => (R)-3-Amino-2-methylpropanoate. (R)-3-Ureidoisobutyrate + H2O <=> (R)-3-Amino-2-methylpropanoate + CO2 + Ammonia (R04666, EC 3.5.1.6). Catalysed by beta-ureidopropionase: HG15A2_42210; beta-ureidopropionase / N-carbamoyl-L-amino-acid hydrolase: HG15A2_03680.

Further reactions:
* Propanoyl-CoA <=> Propenoyl-CoA. Electron-transferring flavoprotein + Propanoyl-CoA <=> Reduced electron-transferring flavoprotein + Propenoyl-CoA (R04432, EC 1.3.8.1). Catalysed by butyryl-CoA dehydrogenase: mmgC (HG15A2_20220).
* Propenoyl-CoA <=> 3-Hydroxypropionyl-CoA. 3-Hydroxypropionyl-CoA <=> Propenoyl-CoA + H2O (R03045, EC 4.2.1.17). Catalysed by 3-hydroxyacyl-CoA dehydrogenase / enoyl-CoA hydratase / 3-hydroxybutyryl-CoA epimerase / enoyl-CoA isomerase: fadB (HG15A2_00370).
* 3-Oxopropanoate => Acetyl-CoA. 3-Oxopropanoate + CoA + NAD+ <=> Acetyl-CoA + CO2 + NADH + H+ (R00705, EC 1.2.1.18, 1.2.1.27). Catalysed by malonate-semialdehyde dehydrogenase (acetylating) / methylmalonate-semialdehyde dehydrogenase: mmsA (HG15A2_42220).
* 3-Oxopropanoate => Acetyl-CoA. 3-Oxopropanoate + CoA + NADP+ <=> Acetyl-CoA + CO2 + NADPH + H+ (R00706, EC 1.2.1.18). Catalysed by malonate-semialdehyde dehydrogenase (acetylating) / methylmalonate-semialdehyde dehydrogenase: mmsA.
* beta-Alanine <=> 3-Oxopropanoate. beta-Alanine + 2-Oxoglutarate <=> 3-Oxopropanoate + L-Glutamate (R00908, EC 2.6.1.19). Catalysed by 4-aminobutyrate aminotransferase: davT (HG15A2_14840).
* beta-Alanine => Pantothenate. ATP + (R)-Pantoate + beta-Alanine <=> AMP + Diphosphate + Pantothenate (R02473, EC 6.3.2.1). Catalysed by pantoate--beta-alanine ligase: panC (HG15A2_46960).
* 3-Aminopropanal => beta-Alanine. 3-Aminopropanal + NAD+ + H2O <=> beta-Alanine + NADH + H+ (R00904, EC 1.2.1.3). Catalysed by aldehyde dehydrogenase (NAD+): puuC (HG15A2_19410).
* 4-Aminobutyraldehyde => 4-Aminobutanoate. 4-Aminobutyraldehyde + NAD+ + H2O <=> 4-Aminobutanoate + NADH + H+ (R02549, EC 1.2.1.3). Catalysed by aldehyde dehydrogenase (NAD+): puuC.

Name of this pathway: beta-Alanine metabolism - Adhaeretor mobilis
KEGG pathway amob00410
Class: Metabolism > Metabolism of other amino acids
